Aromatic Compound degradation in Niabella drilacis DSM 25811
Subsystem of EMBL GEMs Niabella drilacis DSM 25811, a genome-scale metabolic model of Niabella drilacis DSM 25811. It holds 10 reactions and 1 gene.
The model file names no subsystems; reactions are grouped by the subsystem or pathway that their identifiers have in BiGG, VMH, KEGG or MetaCyc, so a group may be only a fragment of its pathway.

reaction | equation | compartment | EC | gene rule | PMID
BZDH: Benzaldehyde dehydrogenase | H2O + Nicotinamide adenine dinucleotide + Benzaldehyde => 2 H+ + Nicotinamide adenine dinucleotide - reduced + Benzoate | cytosol | 1.2.1.29 | WP_090390164.1 | -
SUCBZT1: Succinyl:benzoate CoA transferase | 4 H+ + Succinyl-CoA + Benzoate <=> Succinate + Benzoyl-CoA | cytosol | - | - | -
BSCT: Benzoylsuccinyl-CoA thiolase | Coenzyme A + 4 H+ + O-Succinylbenzoyl-CoA <=> Succinyl-CoA + Benzoyl-CoA | cytosol | - | - | -
BZSCT: Benzylsuccinate CoA-transferase | Succinyl-CoA + Benzylsuccinate <=> Succinate + Benzylsuccinyl-CoA | cytosol | 2.8.3.15 | - | -
BZSCD: Benzylsuccinyl-CoA dehydrogenase | Flavin adenine dinucleotide reduced + E-Phenylitaconyl-CoA => Flavin adenine dinucleotide oxidized + Benzylsuccinyl-CoA | cytosol | - | - | -
BZSS: Benzylsuccinate synthase | Fumarate + Toluene <=> Benzylsuccinate | cytosol | 4.1.99.11 | - | -
PCMEH3pp: P-cresol methylhydroxylase / 4-hydroxybenzyl alcohol dehydrogenase(membrane bound, enzyme) | Menaquinone 8 [cytosol] + 4-Hydroxy-benzyl alcohol [periplasm] => Menaquinol 8 [cytosol] + 4-Hydroxybenzaldehyde [periplasm] | several | - | - | -
PICH: Phenylitaconyl-CoA hydratase | H2O + E-Phenylitaconyl-CoA <=> (Hydroxymethylphenyl)succinyl-CoA | cytosol | 4.2.1.- | - | -
HMPSCD: 2-[hydroxy(phenyl)methyl]-succinyl-CoA dehydrogenase | Nicotinamide adenine dinucleotide + (Hydroxymethylphenyl)succinyl-CoA <=> H+ + Nicotinamide adenine dinucleotide - reduced + O-Succinylbenzoyl-CoA | cytosol | - | - | -
VNDH_2: VNDH 2 | H2O + Nicotinamide adenine dinucleotide + 4-Hydroxybenzaldehyde => 4-Hydroxybenzoate + 2 H+ + Nicotinamide adenine dinucleotide - reduced | cytosol | 1.2.1.64 | WP_090390164.1 | -